Acetyl-CoA biosynthesis in Kytococcus schroeteri

Class: Metabolic intermediate biosynthesis. Proteins placed by automatic annotation (unreviewed entries).

Sub-pathway: acetyl-CoA from acetate
Step 1 of 2: acetate kinase (EC 2.7.2.1). Genes: ackA (CYJ76_05085, A0A2I1PBL8)
  acetate + ATP = acetyl phosphate + ADP [RHEA:11352]
Step 2 of 2: phosphate acetyltransferase (EC 2.3.1.8). Genes: CYJ76_05080 (A0A2I1PBN6)
  acetyl-CoA + phosphate = acetyl phosphate + CoA [RHEA:19521]
